Organism: Pisum sativum
Source: MapMan bin assignment (PLAZA 5.0)

Mitochondrial protease complexes (7):
Psat0s934g0040, Psat0s934g0080, Psat0ss1279g0480, Psat4g180120, Psat5g228720, Psat6g038040, Psat7g209680

Plastidial protease complexes (5):
Psat7g088320, Psat1g149440, Psat5g011960, Psat5g162280, Psat1g066520

MapMan bin: Protein homeostasis > proteolysis > metallopeptidase activities > FtsH endopeptidase activities
Identifier: 19.4.5.8
Parent bin: Protein homeostasis > proteolysis > metallopeptidase activities
Child terms with annotated genes: Protein homeostasis > proteolysis > metallopeptidase activities > FtsH endopeptidase activities > FtsH mitochondrial protease complexes (7); Protein homeostasis > proteolysis > metallopeptidase activities > FtsH endopeptidase activities > FtsH plastidial protease complexes (5)
